Nucleotide metabolism > purines > catabolism > urate oxidase (UOX)
Glycine max, MapMan bin assignment (PLAZA 5.0)

Identifier: 6.1.5.5
Parent bin: Nucleotide metabolism > purines > catabolism

Genes assigned to this bin (2):
- UR9 (uricase-2 isozyme 1)
- UR2 (uricase-2 isozyme 2)
